Beta oxidation of phytanic acid (peroxisomal) in Rhinopithecus roxellana
Subsystem of 61622 (GEMsforTrophicLevels), a genome-scale metabolic model of Rhinopithecus roxellana. It holds 21 reactions and 24 genes.

- AMP + phytanoyl-CoA + PPi <-> ATP + CoA + phytanic acid in the cytosol. HMR_3480 (EC 6.2.1.24), encoded by SLC27A2. PMID 11356164.
- AMP + phytanoyl-CoA + PPi <-> ATP + CoA + phytanic acid in the peroxisome. HMR_3482 (EC 6.2.1.24), encoded by SLC27A2. PMID 11356164, 10198260.
- AKG + O2 + phytanoyl-CoA -> 2-hydroxyphytanoyl-CoA + CO2 + succinate in the peroxisome. HMR_3484 (EC 1.14.11.18), encoded by PHYH. PMID 8954107, 16186124, 11555634.
- 2-hydroxyphytanoyl-CoA -> 2(S)-pristanal + formyl-CoA in the peroxisome. HMR_3486 (EC 4.1.-.-), encoded by HACL1. PMID 10468558, 9166898.
- 2(S)-pristanal + H2O + NAD+ -> (2R,6S,10S)-pristanate + 2 H+ + NADH in the peroxisome. HMR_3488 (EC 1.14.11.18), encoded by PHYH. PMID 9662422, 11356164.
- (2R,6S,10S)-pristanate + ATP + CoA <-> (2S)-pristanoyl-CoA + AMP + PPi in the peroxisome. HMR_3489 (EC 6.2.1.3), encoded by ACSL3 or ACSL6 or MEIKIN or ACSBG1 or ACSL5 or ACSBG2 or ACOT4 or ACSL4 or ENSRROG00000036776 or ACSL1 or SLC27A2 or ENSRROG00000044029. PMID 11356164.
- (2R)-pristanoyl-CoA <-> (2S)-pristanoyl-CoA in the peroxisome. Alpha-Methylacyl Coenzyme A Racemase (EC 5.1.99.4), encoded by AMACR. PMID 11060344, 11060359, 7649182.
- (2S)-pristanoyl-CoA + O2 -> H2O2 + trans-2,3-dehydropristanoyl-CoA in the peroxisome. HMR_3498 (EC 1.3.3.6), encoded by ACOX1 or ACOX3. PMID 11356164, 9271077, 8387517, 8943006, 15599942.
- H2O + trans-2,3-dehydropristanoyl-CoA -> 3-hydroxypristanoyl-CoA in the peroxisome. HMR_3501 (EC 4.2.1.17), encoded by HADHA and ECI2 and ECI1 and EHHADH. PMID 11060359, 16385454, 8902629, 9089413.
- 3-hydroxypristanoyl-CoA + NAD+ -> 3-ketopristanoyl-CoA + H+ + NADH in the peroxisome. HMR_3503 (EC 1.1.1.35, 1.1.1.211), encoded by HSD17B4 and ACAA1 and EHHADH. PMID 11060359, 16385454, 8902629, 9089413.
- 3-ketopristanoyl-CoA + CoA -> 4,8,12-trimethyltridecanoyl-CoA + propanoyl-CoA in the peroxisome. 4, 8, 12-Trimethyltridecanoyl Coenzyme A:Propanoyl Coenzyme A C2-4, 8, 12-Trimethyltridecanoyltransferase (EC 2.3.1.154), encoded by ACAA1 and MYO5B. PMID 10706581, 16685654.
- 4,8,12-trimethyltridecanoyl-CoA + O2 -> (4R,8R,12R)-trimethyl-(2E)-tridecenoyl-CoA + H2O2 in the peroxisome. HMR_3506 (EC 1.3.3.6), encoded by ACOX1 or ACOX3. PMID 11356164, 9271077, 9469587.
- (4R,8R,12R)-trimethyl-(2E)-tridecenoyl-CoA + H2O -> 3(R)-hydroxy-(4R,8R,12R)-trimethyl-tridecanoyl-CoA in the peroxisome. HMR_3508 (EC 4.2.1.17), encoded by HADHA and ECI2 and ECI1 and EHHADH. PMID 11060359.
- 3(R)-hydroxy-(4R,8R,12R)-trimethyl-tridecanoyl-CoA + NAD+ -> 3-oxo-(4R,8R,12R)-trimethyl-tridecanoyl-CoA + H+ + NADH in the peroxisome. HMR_3509 (EC 1.1.1.35, 1.1.1.211), encoded by HSD17B4 and ACAA1 and EHHADH. PMID 11060359.
- 3-oxo-(4R,8R,12R)-trimethyl-tridecanoyl-CoA + CoA -> (2R,6R,10R)-trimethyl-hendecanoyl-CoA + acetyl-CoA in the peroxisome. HMR_3510 (EC 2.3.1.16), encoded by ACAA1 and MYO5B. PMID 11060359.
- (2R,6R,10R)-trimethyl-hendecanoyl-CoA -> (2S,6R,10R)-trimethyl-hendecanoyl-CoA in the peroxisome. HMR_3511 (EC 5.1.99.4), encoded by AMACR. PMID 11060359.
- (2S,6R,10R)-trimethyl-hendecanoyl-CoA + O2 -> (2S,6R,10R)-trimethyl-(2E)-hendecenoyl-CoA + H2O2 in the peroxisome. HMR_3512 (EC 1.3.3.6), encoded by ACOX1 or ACOX3. PMID 11356164, 9271077.
- (2S,6R,10R)-trimethyl-(2E)-hendecenoyl-CoA + H2O -> 3(R)-hydroxy-(2S,6R,10)-trimethyl-hendecanoyl-CoA in the peroxisome. HMR_3513 (EC 4.2.1.17), encoded by HADHA and ECI2 and ECI1 and EHHADH. PMID 11060359.
- 3(R)-hydroxy-(2S,6R,10)-trimethyl-hendecanoyl-CoA + NAD+ -> 3-oxo-(2S,6R,10R)-trimethyl-hendecanoyl-CoA + H+ + NADH in the peroxisome. HMR_3514 (EC 1.1.1.35, 1.1.1.211), encoded by HSD17B4 and ACAA1 and EHHADH. PMID 11060359.
- 3-oxo-(2S,6R,10R)-trimethyl-hendecanoyl-CoA + CoA -> 4(R),8-dimethyl-nonanoyl-CoA + propanoyl-CoA in the peroxisome. HMR_3515 (EC 2.3.1.154), encoded by ACAA1 and MYO5B. PMID 11060359.
- (2R)-pristanoyl-CoA + AMP + PPi <-> ATP + CoA + pristanic acid in the peroxisome. HMR_3493 (EC 6.2.1.-), encoded by SLC27A2. PMID 11356164, 10198260.

Genes: SLC27A2, PHYH, HACL1, ACSL3, ACSL6, MEIKIN, ACSBG1, ACSL5, ACSBG2, ACOT4, ACSL4, ENSRROG00000036776, ACSL1, ENSRROG00000044029, AMACR, ACOX1, ACOX3, HADHA, ECI2, ECI1, EHHADH, HSD17B4, ACAA1, MYO5B